Exopolysaccharide biosynthesis - Methanosarcina acetivorans
KEGG pathway mac00543
Organism: Methanosarcina acetivorans (Prokaryotes > Archaea > Methanobacteriota > Methanosarcina)
Projected from a reference pathway through KEGG orthologs, so not all of it need apply to this organism.
Class: Metabolism > Glycan biosynthesis and metabolism

## Genes
- icaA (MA_2462): glucosaminyltransferase [K11936; EC 2.4.1.-]
- MA_2721: hypothetical protein (multi-domain) [K00640; EC 2.3.1.30]
- MA_2737: serine O-acetyltransferase [K00640; EC 2.3.1.30]
- cysE (MA_3442): serine O-acetyltransferase [K00640; EC 2.3.1.30]
